Pathway: Bacterial chemotaxis - Methyloligella sp. GL2
KEGG pathway metg02030
Organism: Methyloligella sp. GL2 (Prokaryotes > Bacteria > Alphaproteobacteria > Methyloligella)
Projected from a reference pathway through KEGG orthologs, so not all of it need apply to this organism.
Class: Cellular Processes > Cell motility

Chemotaxis is the process by which cells sense chemical gradients in their environment and then move towards more favorable conditions. In chemotaxis, events at the receptors control autophosphorylation of the CheA histidine kinase, and the phosphohistidine is the substrate for the response regulator CheY, which catalyzes the transfer of the phosphoryl group to a conserved aspartate. The resulting CheY-P can interact with the switch mechanism in the motor. This interaction causes a change in behavior, such as in direction or speed of rotation of flagella.

## Interactions and regulation (reference wiring, genes placed by orthology)
  Key: -> activation, -| inhibition, => induced expression, =| repressed expression, --- binding, -+- dissociation, ..> indirect effect, -/- lost interaction, ... state change.
  HT051_05300 [cheA] -> HT051_05310 [cheY]/HT051_13460 [cheY]; HT051_05315 [cheB] (phosphorylation)
  HT051_05315 [cheB] -> HT051_05910 [mcp] (demethylation, inhibition)
  HT051_05910 [mcp] -> the complex of HT051_05305 [cheW] + HT051_05300 [cheA]
  HT051_05320 [cheR] -> HT051_05910 [mcp] (methylation, inhibition)

## Genes
  HT051_05910: hypothetical protein [K03406]
  HT051_05300: chemotaxis protein CheW [K03407; EC 2.7.13.3]
  HT051_05305: chemotaxis protein CheW [K03408]
  HT051_05310: response regulator [K03413]
  HT051_13460: response regulator [K03413]
  HT051_05315: chemotaxis response regulator protein-glutamate methylesterase [K03412; EC 3.1.1.61, 3.5.1.44]
  HT051_05320: protein-glutamate O-methyltransferase CheR [K00575; EC 2.1.1.80]
  HT051_04745: peptidoglycan -binding protein [K02557]
